# Lactococcus cremoris subsp. cremoris A76

Carbohydrate-active enzymes of this genome, by CAZy family (locus or protein name [GenBank protein]).
Taxonomy ID: 1104322
Lineage: cellular organisms; Bacteria; Bacillati; Bacillota; Bacilli; Lactobacillales; Streptococcaceae; Lactococcus; Lactococcus cremoris; Lactococcus cremoris subsp. cremoris
Glycoside Hydrolases (GH) in 42 proteins; GlycosylTransferases (GT) in 39 proteins; Carbohydrate Esterases (CE) in 4 proteins; Auxiliary Activitys (AA) in 1 proteins; Carbohydrate-Binding Modules (CBM) in 6 proteins

GH1
  llh_4830 [AEU40142.1]
  llh_5265 [AEU40229.1]
  llh_1115 [AEU39399.1]
  llh_2455 [AEU39667.1]
  llh_8670 [AEU40910.1]
  llh_4080 [AEU39992.1]
  llh_5530 [AEU40282.1]
  llh_14020 (LacG) [AEU41904.1]
  llh_7400 [AEU40656.1]
GH3
  llh_10415 [AEU41259.1]
GH5
  llh_6495 [AEU40475.1]
GH11
  llh_5065 [AEU40189.1]
GH13
  llh_4030 [AEU39982.1]
  llh_4040 [AEU39984.1]
  llh_4045 [AEU39985.1]
  llh_9440 (fragment) [AEU41064.1]
GH18
  llh_11145 (partial) [AEU41405.1]
GH23
  llh_10025 (fragment) [AEU41181.1]
GH25
  llh_3470 [AEU39870.1]
  llh_6305 [AEU40437.1]
  llh_10615 [AEU41299.1]
  llh_1340 (fragment) [AEU39444.1]
  llh_1335 (fragment) [AEU39443.1]
GH31
  llh_9255 (fragment) [AEU41027.1]
  llh_9260 (fragment) [AEU41028.1]
GH43+CBM91
  llh_6500 [AEU40476.1]
GH65
  llh_4050 [AEU39986.1]
  llh_2525 [AEU39681.1]
GH73
  llh_7580 (fragment) [AEU40692.1]
  llh_10985 [AEU41373.1]
GH73+CBM50+CBM50+CBM50
  llh_10330 [AEU41242.1]
  llh_1590 [AEU39494.1]
GH77
  llh_9480 (fragment) [AEU41072.1]
  llh_9485 (fragment) [AEU41073.1]
GH113
  llh_7435 [AEU40663.1]
GH115
  llh_5310 [AEU40238.1]
GH170
  llh_6235 [AEU40423.1]
  llh_1095 [AEU39395.1]
GHnc
  llh_10660 [AEU41308.1]
GT2
  llh_5750 [AEU40326.1]
  llh_12045 [AEU41585.1]
  llh_12050 [AEU41586.1]
  llh_6335 [AEU40443.1]
  llh_8285 [AEU40833.1]
  llh_1245 [AEU39425.1]
  llh_1270 [AEU39430.1]
  llh_1280 [AEU39432.1]
  llh_12010 [AEU41578.1]
  llh_0685 (fragment) [AEU39313.1]
  llh_1295 (fragment) [AEU39435.1]
  llh_1310 [AEU39438.1]
  llh_2610 (fragment) [AEU39698.1]
  llh_6970 (fragment) [AEU40570.1]
  llh_6975 (fragment) [AEU40571.1]
  llh_8055 (fragment) [AEU40787.1]
  llh_8060 (fragment) [AEU40788.1]
GT4
  llh_12410 [AEU41658.1]
  llh_12415 [AEU41659.1]
  llh_0490 [AEU39274.1]
  llh_1240 [AEU39424.1]
  llh_1315 [AEU39439.1]
  llh_0505 (fragment) [AEU39277.1]
  llh_0515 [AEU39279.1]
GT4+GT4
  llh_1230 [AEU39422.1]
GT5
  llh_9460 (fragment) [AEU41068.1]
  llh_9465 (fragment) [AEU41069.1]
GT11
  llh_1305 [AEU39437.1]
  llh_12040 (fragment) [AEU41584.1]
GT26
  llh_0485 [AEU39273.1]
GT28
  llh_4580 [AEU40092.1]
GT35
  llh_9455 [AEU41067.1]
GT51
  llh_10320 [AEU41240.1]
  llh_2255 [AEU39627.1]
  llh_12240 [AEU41624.1]
GT111+GT8
  llh_8025 [AEU40781.1]
GT119
  llh_9645 [AEU41105.1]
  llh_8175 [AEU40811.1]
CE4
  llh_1640 [AEU39504.1]
  llh_9550 [AEU41086.1]
CE7
  llh_7440 [AEU40664.1]
CE9
  llh_7325 [AEU40641.1]
AA10
  llh_11150 [AEU41406.1]
CBM34+GH13
  llh_4020 [AEU39980.1]
  llh_9445 (fragment) [AEU41065.1]
CBM48+GH13
  llh_0905 [AEU39357.1]